Protoporphyrin-IX biosynthesis in Flagellimonas meridianipacifica

Class: Porphyrin-containing compound metabolism. Proteins placed by automatic annotation (unreviewed entries).

Sub-pathway: 5-aminolevulinate from L-glutamyl-tRNA(Glu)
Step 1 of 2: glutamyl-tRNA reductase (EC 1.2.1.70). Genes: hemA (CLV81_1066, A0A2T0MHN5)
  (S)-4-amino-5-oxopentanoate + tRNA(Glu) + NADP(+) = L-glutamyl-tRNA(Glu) + NADPH + H(+) [RHEA:12344]
Step 2 of 2: glutamate-1-semialdehyde 2,1-aminomutase (EC 5.4.3.8). Genes: hemL (CLV81_0043, A0A2T0MEQ6)
  (S)-4-amino-5-oxopentanoate = 5-aminolevulinate [RHEA:14265]

Sub-pathway: coproporphyrinogen-III from 5-aminolevulinate
Step 1 of 4: porphobilinogen synthase (EC 4.2.1.24). Genes: CLV81_1059 (A0A2T0MHK5)
  2 5-aminolevulinate = porphobilinogen + 2 H2O + H(+) [RHEA:24064]
Step 4 of 4: uroporphyrinogen decarboxylase (EC 4.1.1.37). Genes: hemE (CLV81_1063, A0A2T0MHM1)
  uroporphyrinogen III + 4 H(+) = coproporphyrinogen III + 4 CO2 [RHEA:19865]

Sub-pathway: protoporphyrinogen-IX from coproporphyrinogen-III (AdoMet route)
Step 1 of 1: coproporphyrinogen dehydrogenase (EC 1.3.98.3). Genes: CLV81_1637 (A0A2T0MJ93)
  coproporphyrinogen III + 2 S-adenosyl-L-methionine = protoporphyrinogen IX + 2 5'-deoxyadenosine + 2 L-methionine + 2 CO2 [RHEA:15425]

Sub-pathway: protoporphyrin-IX from protoporphyrinogen-IX
Step 1 of 1. Genes: CLV81_1086 (A0A2T0MHQ5)
  protoporphyrinogen IX + 3 A = protoporphyrin IX + 3 AH2 [RHEA:62000]
